Fatty acid oxidation in Staphylococcus saprophyticus subsp saprophyticus KACC 16562
Subsystem of AGORA2 Staphylococcus saprophyticus subsp saprophyticus KACC 16562, a genome-scale metabolic model of Staphylococcus saprophyticus subsp saprophyticus KACC 16562, version 2.01. It holds 23 reactions and 25 genes.

- Acetyl-CoA + Butanoyl-CoA <-> 3-Oxohexanoyl-CoA + CoA in the cytosol. acetyl-CoA C-acyltransferase (butanoyl-CoA) (r) (EC 2.3.1.16), encoded by (SSME_RS12715 or SSME_RS01595 or WP_002482281.1 or SSME_RS11260) or (SSME_RS11260 or SSME_RS01595 or WP_002484357.1 or WP_002484086.1). MetaNetX MNXR343.
- Acetyl-CoA + Hexanoyl-CoA (n-C6:0CoA) <-> 3-Oxooctanoyl-CoA + CoA in the cytosol. acetyl-CoA C-acyltransferase (hexanoyl-CoA) (r) (EC 2.3.1.16), encoded by SSME_RS11260 or WP_002482281.1 or SSME_RS01595 or SSME_RS12715. MetaNetX MNXR344.
- Acetyl-CoA + Octanoyl-CoA (n-C8:0CoA) <-> 3-Oxodecanoyl-CoA + CoA in the cytosol. acetyl-CoA C-acyltransferase (octanoyl-CoA) (r) (EC 2.3.1.16), encoded by SSME_RS12715 or WP_002482281.1 or SSME_RS01595 or SSME_RS11260. MetaNetX MNXR345.
- Acetyl-CoA + Decanoyl-CoA (n-C10:0CoA) <-> 3-Oxododecanoyl-CoA + CoA in the cytosol. acetyl-CoA C-acyltransferase (decanoyl-CoA) (r) (EC 2.3.1.16), encoded by WP_002482281.1 or SSME_RS01595 or SSME_RS11260 or SSME_RS12715. MetaNetX MNXR346.
- Acetyl-CoA + Dodecanoyl-CoA (n-C12:0CoA) <-> 3-Oxotetradecanoyl-CoA + CoA in the cytosol. acetyl-CoA C-acyltransferase (dodecanoyl-CoA) (r) (EC 2.3.1.16), encoded by SSME_RS01595 or WP_002482281.1 or SSME_RS11260 or SSME_RS12715. MetaNetX MNXR347.
- Acetyl-CoA + Tetradecanoyl-CoA (n-C14:0CoA) <-> 3-oxopalmitoyl-CoA(4-) + CoA in the cytosol. acetyl-CoA C-acyltransferase (tetradecanoyl-CoA) (r) (EC 2.3.1.16), encoded by SSME_RS11260 or SSME_RS01595 or WP_002482281.1 or SSME_RS12715. MetaNetX MNXR348.
- H2O + O-Acylcarnitine <-> R total + L-Carnitine + H+ in the cytosol. O-Acylcarnitine acylhydrolase, encoded by SSME_RS04290.
- Acetyl-CoA + ATP + Bicarbonate -> ADP + H+ + Malonyl-CoA + phosphate in the cytosol. Acetyl Coenzyme A Carboxylase (EC 6.4.1.2), encoded by (SSME_RS06255 or SSME_RS06385) or (SSME_RS06250 or SSME_RS06380). Rhea 11311; KEGG R00742; MetaNetX MNXR95219.
- acyl carrier protein + Malonyl-CoA <-> CoA + Malonyl-[acyl-carrier protein] in the cytosol. Malonyl Coenzyme A-Acp Transacylase (EC 2.3.1.85), encoded by SSME_RS08220 or WP_002483494.1. MetaNetX MNXR35619.
- acyl carrier protein + Acetyl-CoA <-> Acetyl-ACP + CoA in the cytosol. Acetyl Coenzyme A Acp Transacylase (EC 2.3.1.38), encoded by SSME_RS09700 and SSME_RS09695. MetaNetX MNXR35617.
- H2O + Palmitoyl-CoA (n-C16:0CoA) -> CoA + H+ + Hexadecanoate (n-C16:0) in the cytosol. fatty-acid-CoA thioesterase (hexadecanoate) (EC 3.1.2.2, 3.1.2.22), encoded by WP_011303179.1. Rhea 16648; KEGG R01274; MetaNetX MNXR99131.
- H2O + Stearoyl-CoA (n-C18:0CoA) -> CoA + H+ + octadecanoate (n-C18:0) in the cytosol. fatty-acid-CoA thioesterase (octadecanoate) (EC 3.1.2.2), encoded by WP_011303179.1. Rhea 30142; KEGG R08174; MetaNetX MNXR99133.
- H2O + Octadecenoyl-CoA (n-C18:1CoA) -> CoA + H+ + octadecenoate (n-C18:1) in the cytosol. fatty-acid-CoA thioesterase (octadecenoate), encoded by WP_011303179.1. MetaNetX MNXR99134.
- (S)-3-Hydroxyacyl-CoA + NAD+ <-> 3-Oxoacyl-CoA + H+ + NADH in the cytosol. (3S)-3-Hydroxyacyl-CoA:NAD+ oxidoreductase, encoded by SSME_RS01240 or WP_002482506.1 or SSME_RS02215 or SSME_RS12720 or SSME_RS02710 or WP_002484358.1.
- 3-Hydroxybutanoyl-CoA + NADP+ <-> Acetoacetyl-CoA + 2 H+ + NADPH in the cytosol. (S)-3-Hydroxybutanoyl-CoA:NADP+ oxidoreductase, encoded by WP_002482407.1.
- H2O + alpha-Linolenoyl-CoA -> CoA + H+ + alpha-linolenate in the cytosol. Palmitoyl Coenzyme A Hydrolase (EC 3.1.2.2), encoded by WP_011303179.1.
- H2O + timnodonyl coenzyme A -> CoA + H+ + timnodonic acid C20:5, n-3 in the cytosol. Palmitoyl Coenzyme A Hydrolase (EC 3.1.2.2), encoded by WP_011303179.1.
- cervonyl coenzyme A + H2O -> CoA + cervonic acid, C22:6 n-3 + H+ in the cytosol. Palmitoyl Coenzyme A Hydrolase (EC 3.1.2.2), encoded by WP_011303179.1.
- H2O + linoleic coenzyme A -> CoA + H+ + linoleate in the cytosol. Palmitoyl Coenzyme A Hydrolase (EC 3.1.2.2), encoded by WP_011303179.1.
- H2O + gamma-linolenoyl-CoA(4-) -> CoA + H+ + gamma-linolenate in the cytosol. Palmitoyl Coenzyme A Hydrolase (EC 3.1.2.2), encoded by WP_011303179.1.
- dihomo-gamma-linolenyl coenzyme A + H2O -> CoA + dihomo-gamma-linolenic acid (n-6) + H+ in the cytosol. Palmitoyl Coenzyme A Hydrolase (EC 3.1.2.2), encoded by WP_011303179.1.
- arachidonoyl-CoA(4-) + H2O -> arachidonate + CoA + H+ in the cytosol. Palmitoyl Coenzyme A Hydrolase (EC 3.1.2.2), encoded by WP_011303179.1.
- O2 + Palmitoyl-CoA (n-C16:0CoA) + All-trans-Retinol -> Retinyl Palmitate + CoA + H2O in the cytosol. Palmitoyl-CoA:retinol O-acyltransferase, encoded by WP_002484070.1 or SSME_RS11175.

Genes: SSME_RS12715, SSME_RS01595, WP_002482281.1, SSME_RS11260, WP_002484357.1, WP_002484086.1, SSME_RS04290, SSME_RS06255, SSME_RS06385, SSME_RS06250, SSME_RS06380, SSME_RS09700, SSME_RS09695, WP_011303179.1, SSME_RS01240, WP_002482506.1, SSME_RS02215, SSME_RS12720, SSME_RS02710, WP_002484358.1, WP_002482407.1, SSME_RS08220, WP_002483494.1, WP_002484070.1, SSME_RS11175